Oxidative phosphorylation in Lichenibacterium minor

Class: Energy metabolism. Proteins placed by automatic annotation (unreviewed entries).

Member: cytochrome-c oxidase (EC 7.1.1.9). Genes: ctaD (D3273_08005, A0A4Q2U7J1), ctaD (D3273_10355, A0A4Q2UAH8)
  4 Fe(II)-[cytochrome c] + O2 + 8 H(+)(in) = 4 Fe(III)-[cytochrome c] + 2 H2O + 4 H(+)(out) [RHEA:11436]
